Protoheme biosynthesis in Dokdonella immobilis

Class: Porphyrin-containing compound metabolism. Proteins placed by automatic annotation (unreviewed entries).

Sub-pathway: protoheme from protoporphyrin-IX
Step 1 of 1: protoporphyrin ferrochelatase (EC 4.98.1.1); coproporphyrin ferrochelatase (EC 4.99.1.9). Genes: hemH (SAMN05216289_102221, A0A1I4VM92)
  heme b + 2 H(+) = protoporphyrin IX + Fe(2+) [RHEA:22584]
  Fe-coproporphyrin III + 2 H(+) = coproporphyrin III + Fe(2+) [RHEA:49572]

Not placed at a step:
Other members. Genes: SAMN05216289_11270 (A0A1I4XV64)
